Fatty acid biosynthesis in Hanseniaspora uvarum

Class: Lipid metabolism. Proteins placed by automatic annotation (unreviewed entries).

Member: very-long-chain (3R)-3-hydroxyacyl-CoA dehydratase (EC 4.2.1.134). Genes: AWRI3580_g2789 (A0A1E5RIQ4)
  a very-long-chain (3R)-3-hydroxyacyl-CoA = a very-long-chain (2E)-enoyl-CoA + H2O [RHEA:45812]
